Pathway: Biosynthesis of unsaturated fatty acids - Malania oleifera
KEGG pathway mof01040
Organism: Malania oleifera (Eukaryotes > Plants > Eudicots > Ximeniaceae)
Derived from the reference map by orthology, which does not show that the pathway is active here.
Class: Metabolism > Lipid metabolism

beta-Oxidation, peroxisome, VLCFA (module M00861, partly present):
Step 1: (6Z,9Z,12Z,15Z,18Z,21Z)-Tetracosahexaenoyl-CoA => (2E,6Z,9Z,12Z,15Z,18Z,21Z)-Tetracosaheptaenoyl-CoA. (6Z,9Z,12Z,15Z,18Z,21Z)-Tetracosahexaenoyl-CoA + Oxygen <=> (2E,6Z,9Z,12Z,15Z,18Z,21Z)-Tetracosaheptaenoyl-CoA + Hydrogen peroxide (R07934, EC 1.3.3.6). Catalysed by acyl-CoA oxidase: 131148471, 131159470, 131163762, 131168028, 131168218.
Step 2: (2E,6Z,9Z,12Z,15Z,18Z,21Z)-Tetracosaheptaenoyl-CoA => (3R,6Z,9Z,12Z,15Z,18Z,21Z)-3-Hydroxytetracosahexaenoyl-CoA. Reaction R07935. No gene is listed for this step.
Step 3: (3R,6Z,9Z,12Z,15Z,18Z,21Z)-3-Hydroxytetracosahexaenoyl-CoA => (6Z,9Z,12Z,15Z,18Z,21Z)-3-Oxotetracosahexaenoyl-CoA. Reaction R07936. No gene is listed for this step.
Step 4: (6Z,9Z,12Z,15Z,18Z,21Z)-3-Oxotetracosahexaenoyl-CoA => (4Z,7Z,10Z,13Z,16Z,19Z)-Docosahexaenoyl-CoA. (4Z,7Z,10Z,13Z,16Z,19Z)-Docosahexaenoyl-CoA + Acetyl-CoA <=> CoA + (6Z,9Z,12Z,15Z,18Z,21Z)-3-Oxotetracosahexaenoyl-CoA (R07937, EC 2.3.1.16). Catalysed by acetyl-CoA acyltransferase 1: 131152395, 131155544.
Step 5: New starting compound: (6Z,9Z,12Z,15Z,18Z)-Tetracosapentaenoyl-CoA => (2E,6Z,9Z,12Z,15Z,18Z)-Tetracosahexaenoyl-CoA. (6Z,9Z,12Z,15Z,18Z)-Tetracosapentaenoyl-CoA + Oxygen <=> (2E,6Z,9Z,12Z,15Z,18Z)-Tetracosahexaenoyl-CoA + Hydrogen peroxide (R07950, EC 1.3.3.6). Catalysed by acyl-CoA oxidase: 131148471, 131159470, 131163762, 131168028, 131168218.
Step 6: (2E,6Z,9Z,12Z,15Z,18Z)-Tetracosahexaenoyl-CoA => (3R,6Z,9Z,12Z,15Z,18Z)-3-Hydroxytetracosapentaenoyl-CoA. Reaction R07951. No gene is listed for this step.
Step 7: (3R,6Z,9Z,12Z,15Z,18Z)-3-Hydroxytetracosapentaenoyl-CoA => (6Z,9Z,12Z,15Z,18Z)-3-Oxotetracosapentaenoyl-CoA. Reaction R07952. No gene is listed for this step.
Step 8: (6Z,9Z,12Z,15Z,18Z)-3-Oxotetracosapentaenoyl-CoA => (4Z,7Z,10Z,13Z,16Z)-Docosapentaenoyl-CoA. (4Z,7Z,10Z,13Z,16Z)-Docosapentaenoyl-CoA + Acetyl-CoA <=> CoA + (6Z,9Z,12Z,15Z,18Z)-3-Oxotetracosapentaenoyl-CoA (R07953, EC 2.3.1.16). Catalysed by acetyl-CoA acyltransferase 1: 131152395, 131155544.

Further reactions:
  (4Z,7Z,10Z,13Z,16Z,19Z)-Docosahexaenoyl-CoA => (4Z,7Z,10Z,13Z,16Z,19Z)-Docosahexaenoic acid. (4Z,7Z,10Z,13Z,16Z,19Z)-Docosahexaenoyl-CoA + H2O <=> CoA + (4Z,7Z,10Z,13Z,16Z,19Z)-Docosahexaenoic acid (R08180, EC 3.1.2.2). Catalysed by acyl-coenzyme A thioesterase 1/2/4: 131166183.
  Palmitoyl-CoA => Hexadecanoic acid. Palmitoyl-CoA + H2O <=> CoA + Hexadecanoic acid (R01274, EC 3.1.2.2). Catalysed by acyl-coenzyme A thioesterase 1/2/4: 131166183.
  Octadecanoyl-[acyl-carrier protein] => Oleoyl-[acyl-carrier protein]. Octadecanoyl-[acyl-carrier protein] + 2 Reduced ferredoxin + Oxygen + 2 H+ <=> Oleoyl-[acyl-carrier protein] + 2 Oxidized ferredoxin + 2 H2O (R03370, EC 1.14.19.2). Catalysed by acyl-[acyl-carrier protein] desaturase: 131150506, 131152605, 131153882, 131160911, 131161313, 131161314, 131161316.
  3-Oxostearoyl-CoA + NADPH + H+ => NADP+ + 3-Hydroxyoctadecanoyl-CoA. 3-Oxostearoyl-CoA + NADPH + H+ <=> 3-Hydroxyoctadecanoyl-CoA + NADP+ (R07759, EC 1.1.1.330). Catalysed by 17beta-estradiol 17-dehydrogenase / very-long-chain 3-oxoacyl-CoA reductase: 131144665, 131144666, 131144667, 131155326.
  3-Hydroxyoctadecanoyl-CoA => (2E)-Octadecenoyl-CoA. 3-Hydroxyoctadecanoyl-CoA <=> (2E)-Octadecenoyl-CoA + H2O (R07760, EC 4.2.1.134). Catalysed by very-long-chain (3R)-3-hydroxyacyl-CoA dehydratase: 131148486, 131157509.
  NADPH + H+ + (2E)-Octadecenoyl-CoA => Stearoyl-CoA. (2E)-Octadecenoyl-CoA + NADPH + H+ <=> Stearoyl-CoA + NADP+ (R07761, EC 1.3.1.93). Catalysed by very-long-chain enoyl-CoA reductase: 131165744.
  Oleoyl-CoA => (9Z)-Octadecenoic acid. Oleoyl-CoA + H2O <=> CoA + (9Z)-Octadecenoic acid (R08176, EC 3.1.2.2). Catalysed by acyl-coenzyme A thioesterase 1/2/4: 131166183.
  Links Oleoyl-CoA and Linoleoyl-CoA. Oleoyl-CoA + 2 Ferrocytochrome b5 + Oxygen + 2 H+ <=> Linoleoyl-CoA + 2 Ferricytochrome b5 + 2 H2O (R11043, EC 1.14.19.6). Catalysed by omega-6 fatty acid desaturase / acyl-lipid omega-6 desaturase (Delta-12 desaturase): 131148005, 131165865, 131167705, 131167706, 131167708.
  gamma-Linolenoyl-CoA => (6Z,9Z,12Z)-Octadecatrienoic acid. gamma-Linolenoyl-CoA + H2O <=> CoA + (6Z,9Z,12Z)-Octadecatrienoic acid (R08181, EC 3.1.2.2). Catalysed by acyl-coenzyme A thioesterase 1/2/4: 131166183.
  Linoleoyl-CoA => Linoleate. Linoleoyl-CoA + H2O <=> CoA + Linoleate (R08177, EC 3.1.2.2). Catalysed by acyl-coenzyme A thioesterase 1/2/4: 131166183.
  (9Z,12Z,15Z)-Octadecatrienoyl-CoA => (9Z,12Z,15Z)-Octadecatrienoic acid. (9Z,12Z,15Z)-Octadecatrienoyl-CoA + H2O <=> CoA + (9Z,12Z,15Z)-Octadecatrienoic acid (R08178, EC 3.1.2.2). Catalysed by acyl-coenzyme A thioesterase 1/2/4: 131166183.
  Stearoyl-CoA => Octadecanoic acid. Stearoyl-CoA + H2O <=> CoA + Octadecanoic acid (R08174, EC 3.1.2.2). Catalysed by acyl-coenzyme A thioesterase 1/2/4: 131166183.
  Eicosanoyl-CoA => Icosanoic acid. Eicosanoyl-CoA + H2O <=> CoA + Icosanoic acid (R08175, EC 3.1.2.2). Catalysed by acyl-coenzyme A thioesterase 1/2/4: 131166183.
  (5Z,8Z,11Z,14Z,17Z)-Icosapentaenoyl-CoA => (5Z,8Z,11Z,14Z,17Z)-Icosapentaenoic acid. (5Z,8Z,11Z,14Z,17Z)-Icosapentaenoyl-CoA + H2O <=> CoA + (5Z,8Z,11Z,14Z,17Z)-Icosapentaenoic acid (R08179, EC 3.1.2.2). Catalysed by acyl-coenzyme A thioesterase 1/2/4: 131166183.
  8,11,14-Eicosatrienoyl-CoA => Dihomo-gamma-linolenate. 8,11,14-Eicosatrienoyl-CoA + H2O <=> CoA + Dihomo-gamma-linolenate (R08182, EC 3.1.2.2). Catalysed by acyl-coenzyme A thioesterase 1/2/4: 131166183.
  Arachidonyl-CoA => Arachidonate. Arachidonyl-CoA + H2O <=> CoA + Arachidonate (R08183, EC 3.1.2.2). Catalysed by acyl-coenzyme A thioesterase 1/2/4: 131166183.

Modules complete in this genome:
  Fatty acid elongation in endoplasmic reticulum (M00415)
